Lipoate biosynthesis in Seonamhaeicola S2-3

Genome GCF_001971785.1 (Bacteroidota); 2 of 3 orthologous groups present.

- LipA, Lipoate synthase (COG0320; EC 2.8.1.8): BWZ22_RS12000 (WP_076700267.1, 292 aa)
  [[Fe-S] cluster scaffold protein carrying a second [4Fe-4S](2+) cluster] + N(6)-octanoyl-L-lysyl-[protein] + 2 oxidized [2Fe-2S]-[ferredoxin] + 2 S-adenosyl-L-methionine + 4 H(+) = [[Fe-S] cluster scaffold protein] + N(6)-[(R)-dihydrolipoyl]-L-lysyl-[protein] + 4 Fe(3+) + 2 hydrogen sulfide + 2 5'-deoxyadenosine + 2 L-methionine + 2 reduced [2Fe-2S]-[ferredoxin]
- LipB, Lipoate-protein ligase B (COG0321; EC 2.3.1.181): BWZ22_RS09590 (WP_076699641.1, 232 aa)
  octanoyl-[ACP] + L-lysyl-[protein] = N(6)-octanoyl-L-lysyl-[protein] + holo-[ACP] + H(+)
Not found in this genome: LplA (COG0095)
